Nitrogen metabolism - Flagellatimonas centrodinii
KEGG pathway fce00910
Organism: Flagellatimonas centrodinii (Prokaryotes > Bacteria > other Gammaproteobacteria > Flagellatimonas)
Genes are placed on KEGG's reference pathway by orthology. The organism may not use every step.
Class: Metabolism > Energy metabolism

[Assimilatory nitrate reduction, nitrate => ammonia (module M00531, partly present)]
Step 1: Nitrate <=> Nitrite. Nitrite + Acceptor + H2O <=> Nitrate + Reduced acceptor (R00798, EC 1.7.99.-). Catalysed by assimilatory nitrate reductase catalytic subunit: JN531_004730.
Step 2: Nitrite => Ammonia. Ammonia + 3 NAD+ + 2 H2O <=> Nitrite + 3 NADH + 3 H+ (R00787, EC 1.7.1.15, 1.7.1.4). Catalysed by nitrite reductase (NADH) large subunit: nirB (JN531_004745); nitrite reductase (NADH) small subunit: nirD (JN531_004740); nitrite reductase [NAD(P)H] large subunit: JN531_004735. Alternatively: Ammonia + 3 NADP+ + 2 H2O <=> Nitrite + 3 NADPH + 3 H+ (R00789, EC 1.7.1.4). Catalysed by nitrite reductase [NAD(P)H] large subunit: JN531_004735.

[Further reactions]
- Nitric oxide => Nitrous oxide. 2 Nitric oxide + 2 Ferrocytochrome c + 2 H+ <=> Nitrous oxide + 2 Ferricytochrome c + H2O (R00294, EC 1.7.2.5). Catalysed by nitric oxide reductase subunit B: JN531_005700.
- Ammonia => L-Glutamine. ATP + L-Glutamate + Ammonia <=> ADP + Orthophosphate + L-Glutamine (R00253, EC 6.3.1.2). Catalysed by glutamine synthetase: glnA (JN531_007370).
- L-Glutamate <=> Ammonia. L-Glutamate + NAD+ + H2O <=> 2-Oxoglutarate + Ammonia + NADH + H+ (R00243, EC 1.4.1.2). Catalysed by glutamate dehydrogenase: JN531_010180.
- L-Glutamate <=> Ammonia. L-Glutamate + NADP+ + H2O <=> 2-Oxoglutarate + Ammonia + NADPH + H+ (R00248, EC 1.4.1.13). Catalysed by glutamate synthase (NADPH) large chain: gltB (JN531_006055); glutamate synthase (NADPH) small chain: JN531_006050.
- L-Glutamine => L-Glutamate. 2 L-Glutamate + NADP+ <=> L-Glutamine + 2-Oxoglutarate + NADPH + H+ (R00114, EC 1.4.1.13). Catalysed by glutamate synthase (NADPH) large chain: gltB; glutamate synthase (NADPH) small chain: JN531_006050.
- CO2 => HCO3-. HCO3- + H+ <=> CO2 + H2O (R10092, EC 4.2.1.1). Catalysed by carbonic anhydrase: JN531_013375, JN531_013960.
- 2-Nitropropane => Nitrite. Ethylnitronate + Oxygen + Reduced FMN <=> Acetaldehyde + Nitrite + FMN + H2O (R00025, EC 1.13.12.16). Catalysed by nitronate monooxygenase: JN531_009175, JN531_014100.
- Nitrile => Ammonia. Nitrile + 2 H2O <=> Carboxylate + Ammonia (R00540, EC 3.5.5.1). Catalysed by nitrilase: JN531_001995.

[Other genes on the map]
- JN531_004760: ABC transporter substrate-binding protein [K15576]
- JN531_004755: ABC transporter permease [K15577]
- JN531_004750: ABC transporter ATP-binding protein [K15578; EC 7.3.2.4]
